L-nicotianamine biosynthesis

Organism: Capsicum annuum
Source: CannuumCyc enzyme list, placed on PMN pathways by enzyme name (computationally predicted pathway/genome database)

Reaction steps:
1. S-adenosyl-L-methionine => 3 H+ + L-nicotianamine + 3 S-methyl-5'-thioadenosine (EC 2.5.1.43; 2.5.1.43-RXN)
   enzyme: nicotianamine synthase, encoded by CA08g12840, CA08g12850

Genes (2): CA08g12840, CA08g12850

Identifier: PWY-5957
Synonyms: NA biosynthesis
Pathway class: Secondary Metabolite Biosynthesis
Evidence in the reference record: experimental
References: PMID 14690510

Summary (from the reference record of this pathway):
L-nicotianamine (NA) is ubiquitous throughout the plant kingdom acting as general chelator and is implicated in the maintenance of Fe homeostasis. Several studies have shown that L-nicotianamine is involved in long distance transport of metal ions and is directly associated with the regulation of metal transfer within cells [PMID 12782722]. L-nicotianamine is present in all plant organs but is never secreted out. Thus, NA has a physiological role in iron-trafficking internally [PMID 10069850]. Studies with transgenic Nicotiana tabacum plants have shown that L-nicotianamine affects flower morphogenesis at very low concentrations, normal flower development requires higher NA concentrations. L-nicotianamine and iron are required for normal flower development [PMID 12782722].
